Glycosylphosphatidylinositol-anchor biosynthesis in Aspergillus ochraceoroseus

Class: Glycolipid biosynthesis. Proteins placed by automatic annotation (unreviewed entries).

Other members. Genes: AOCH_003247 (A0A0F8U3H6), AOCH_006996 (A0A0F8UDI6), AOCH_000864 (A0A0F8UED7), AOCH_007440 (A0A0F8UN49), AOCH_005831 (A0A0F8UY94), AOCH_005640 (A0A0F8UYY1), AOCH_005815 (A0A0F8V7P9), AOCH_002612 (A0A0F8VLE8), AOCH_006027 (A0A0F8WAL7), AOCH_001941 (A0A0F8WKK8), AOCH_003152 (A0A0F8WM91), AOCH_005354 (A0A0F8WZX7), AOCH_005999 (A0A0F8XNX7), AOCH_000494 (A0A0F8XR82), AOCH_004995 (A0A0F8XRM6)
